Vitamin digestion and absorption - Aotus nancymaae (Ma's night monkey)
KEGG pathway anan04977
Organism: Aotus nancymaae (Ma's night monkey) (Eukaryotes > Animals > Mammals > Primates)
The steps and any description are KEGG's general ones. This genome's genes are matched to them by orthology.
Class: Organismal Systems > Digestive system

Vitamins are a diverse and chemically unrelated group of organic substances that share a common feature of being essential for normal health and well-being. They catalyze numerous biochemical reactions. Because humans and other mammals cannot synthesize these compounds (except for some synthesis of niacin), they must obtain them from exogenous sources via intestinal absorption. Vitamins are classified based on their solubility in water or fat. Most of the water-soluble vitamins are transported across the small intestinal membrane by carrier-mediated mechanisms, but vitamin B12, cobalamin, is transported by a receptor-mediated mechanism. Intestinal absorption of fat-soluble vitamins requires all of the processes needed for fat absorption. After digestion, these vitamins and the products of pancreatic hydrolysis of triglycerides (TG) are emulsified by bile salts to form mixed micelles which are taken up by intestinal enterocytes and incorporated into chylomicrons (CM). CM are then secreted into the lymphatic system, and finally moves into the plasma.

Interactions and regulation (reference wiring, genes placed by orthology):
- Key: -> activation, -| inhibition, => induced expression, =| repressed expression, --- binding, -+- dissociation, ..> indirect effect, -/- lost interaction, ... state change.
- CUBN --- AMN
- Cyanocobalamin/Methylcobalamin/Cobamide coenzyme --- the complex of CBLIF + CUBN
- CBLIF --- Cyanocobalamin/Methylcobalamin/Cobamide coenzyme
- CBLIF -+- Cyanocobalamin/Methylcobalamin/Cobamide coenzyme
- Cyanocobalamin/Methylcobalamin/Cobamide coenzyme --- MMACHC
- TCN2 --- Cyanocobalamin/Methylcobalamin/Cobamide coenzyme
- Retinol --- RBP2

Genes:
- LRAT (105714549): phosphatidylcholine-retinol O-acyltransferase [K00678; EC 2.3.1.135]
- 105723809: biotinidase [K01435; EC 3.5.1.12]
- BTD (105727099): biotinidase [K01435; EC 3.5.1.12]
- ABCC1 (105708969): (RefSeq) multidrug resistance-associated protein 1 isoform X1 [K05665; EC 7.6.2.3]
- 110567495: LOW QUALITY PROTEIN: multidrug resistance-associated protein 1-like [K05665; EC 7.6.2.3]
- ABCD4 (105707165): (RefSeq) lysosomal cobalamin transporter ABCD4 [K05678; EC 7.6.2.8]
- 105729313: lysosomal cobalamin transporter ABCD4-like [K05678; EC 7.6.2.8]
- APOA1 (105729579): apolipoprotein A-I [K08757]
- APOA4 (105729581): apolipoprotein A-IV [K08760]
- AWAT2 (105722970): diacylglycerol O-acyltransferase 2-like protein 4 [K11156; EC 2.3.1.75, 2.3.1.76]
- SCARB1 (105713436): (RefSeq) scavenger receptor class B member 1 isoform X1 [K13885]
- 105714143: pancreatic triacylglycerol lipase [K14073; EC 3.1.1.3]
- SLC5A6 (105733165): (RefSeq) sodium-dependent multivitamin transporter isoform X1 [K14386]
- APOB (105717921): apolipoprotein B [K14462]
- FOLH1 (105711925): glutamate carboxypeptidase II (folate hydrolase 1) [K14592; EC 3.4.17.21]
- 105709551: LOW QUALITY PROTEIN: reduced folate transporter-like [K14609]
- SLC19A1 (105711482): (RefSeq) reduced folate transporter [K14609]
- SLC19A2 (105711789): (RefSeq) thiamine transporter 1 isoform X1 [K14610]
- SLC19A3 (105712697): (RefSeq) thiamine transporter 2 isoform X1 [K14610]
- SLC23A1 (105731900): (RefSeq) solute carrier family 23 member 1 isoform X1 [K14611]
- SLC46A1 (105715130): (RefSeq) proton-coupled folate transporter [K14613]
- CBLIF (105718526): gastric intrinsic factor [K14615]
- CUBN (105719767): cubilin [K14616]
- LMBRD1 (105730569): (RefSeq) lysosomal cobalamin transport escort protein LMBD1 [K14617]
- MMACHC (105705157): cyanocobalamin reductase (cyanide-eliminating) / alkylcobalamin dealkylase [K14618; EC 1.16.1.6, 2.5.1.151]
- TCN2 (105730281): transcobalamin-2 [K14619]
- SLC52A3 (105719278): (RefSeq) solute carrier family 52, riboflavin transporter, member 3 isoform X1 [K14620]
- PLB1 (105733082): (RefSeq) phospholipase B1, membrane-associated [K14621; EC 3.1.1.4, 3.1.1.5]
- RBP2 (105716545): retinol binding protein 2 [K14622]
- AMN (105730093): protein amnionless [K18259]
